Organism: Rattus norvegicus (translated from human by orthology)
Modification: phosphorylation

Substrates and sites (the sources may list a subunit or partner of the modifying enzyme):
1. [this protein]: Tyr304 [HPRD, KEA, RLIMS-P, SIGNOR; PMID 9148770]
2. Ctnnb1: Tyr654 [dbPTM; PMID 11279024]
3. Fgr: Tyr511 [HPRD, KEA, Li2012, PhosphoNetworks, PhosphoSite, SIGNOR, phosphoELM; PMID 7515063, 8612628]
4. Fyn: Tyr531 [HPRD, KEA, PhosphoSite, REACH, RLIMS-P, dbPTM, phosphoELM; PMID 18691976, 1985196, 10366594, 25720756, 9647655, 1533589, 1699196, 19369195]
5. Hck: Tyr409 [NCI-PID, PhosphoSite; PMID 11489946, 14967142, 16537894]
6. Lck: Tyr505 [HPRD, KEA, PhosphoSite, REACH, RLIMS-P, SIGNOR, Sparser, phosphoELM; PMID 12485116, 15144186, 16497976, 18691976, 19901323, 15592455, 15743820, 89123626, 8945479, 10462741, 11181701, 14610046, 1639064, 20346773, 20813252, 22426112, 22507872, 22566970, 24227778, 24463463, 24764511, 24816556, 25595912, 25979654, 27045023, 27460989, 27547268, 28448599, 28522807, 31641081, 33684096, 8183556, 8193535]
7. Lyn: Tyr508 [HPRD, KEA, PhosphoNetworks, PhosphoSite, REACH, SIGNOR, phosphoELM; PMID 16497976, 18452278, 18669648, 18691976, 19651622, 19901323, 20068231, 8612628, 10415030, 1722201, 9171348, 15626731, 22711887]
8. P2rx3: Tyr393 [PhosphoSite]
9. Pxn: Tyr88 [HPRD, KEA, PhosphoSite, phosphoELM; PMID 11695992, 17389395, 18707149]
10. Src: Tyr419 [NCI-PID, PhosphoSite, REACH; PMID 11489946, 14967142, 16537894, 24632723, 26751575, 31287657]; Tyr530 [HPRD, KEA, NCI-PID, PhosphoNetworks, PhosphoSite, REACH, RLIMS-P, SIGNOR, Sparser, dbPTM, phosphoELM; PMID 12387813, 12468645, 3103926, 7678701, 9208935, 10838156, 11007482, 1383688, 15363460, 15845350, 16168436, 16227616, 18614016, 19827767, 20337577, 20525307, 20657842, 21442427, 21632985, 21940449, 22323292, 22689825, 22823952, 23159740, 23378895, 23571270, 24632723, 25372749, 25523213, 26030592, 26234813, 26453921, 26868366, 27294960, 27391443, 27888154, 28178691, 28326224, 28784162, 28974561, 30899760, 31287657, 32069833, 32132891, 33079227, 7592628, 7680927, 9363641, 9523754, 19369195, 19534553, 7525268]
11. Yes1: Tyr535 [HPRD, PhosphoNetworks, PhosphoSite, dbPTM, phosphoELM; PMID 15592455, 18083107, 18691976, 19369195]

Enzyme: Csk
Protein name: Tyrosine-protein kinase CSK